Organism: Quiscalus mexicanus. Proteins placed by automatic annotation (unreviewed entries).

Member: aminocarboxymuconate-semialdehyde decarboxylase (EC 4.1.1.45). Genes: Acmsd (QUIMEX_R02120, A0A7L2ET96)
  (2Z,4Z)-2-amino-3-carboxymuconate 6-semialdehyde + H(+) = 2-aminomuconate 6-semialdehyde + CO2 [RHEA:16557]

Pathway: quinolate metabolism (secondary metabolite metabolism) in Quiscalus mexicanus.
